UMP biosynthesis via de novo pathway in Geotrypetes seraphini

Class: Pyrimidine metabolism. Proteins placed by automatic annotation (unreviewed entries).

Sub-pathway: (S)-dihydroorotate from bicarbonate
Step 2 of 3: aspartate carbamoyltransferase (EC 2.1.3.2); carbamoyl-phosphate synthase (glutamine-hydrolyzing) (EC 6.3.5.5); dihydroorotase (EC 3.5.2.3); carbamoyl-phosphate synthase (ammonia) (EC 6.3.4.16); glutaminase (EC 3.5.1.2). Genes: CAD (A0A6P8QAK2)
  carbamoyl phosphate + L-aspartate = N-carbamoyl-L-aspartate + phosphate + H(+) [RHEA:20013]
  hydrogencarbonate + L-glutamine + 2 ATP + H2O = carbamoyl phosphate + L-glutamate + 2 ADP + phosphate + 2 H(+) [RHEA:18633]
  (S)-dihydroorotate + H2O = N-carbamoyl-L-aspartate + H(+) [RHEA:24296]
  hydrogencarbonate + NH4(+) + 2 ATP = carbamoyl phosphate + 2 ADP + phosphate + 2 H(+) [RHEA:18029]
  L-glutamine + H2O = L-glutamate + NH4(+) [RHEA:15889]

Sub-pathway: orotate from (S)-dihydroorotate (quinone route)
Step 1 of 1: dihydroorotate dehydrogenase (quinone) (EC 1.3.5.2). Genes: DHODH (A0A6P8QQQ3)
  (S)-dihydroorotate + a quinone = orotate + a quinol [RHEA:30187]

Sub-pathway: UMP from orotate
Step 2 of 2: orotidine-5'-phosphate decarboxylase (EC 4.1.1.23). Genes: UMPS (A0A6P8QRR7)
  orotidine 5'-phosphate + H(+) = UMP + CO2 [RHEA:11596]
Step 2 of 2: orotidine-5'-phosphate decarboxylase (EC 4.1.1.23); orotate phosphoribosyltransferase (EC 2.4.2.10). Genes: UMPS (A0A6P8QN72)
  orotidine 5'-phosphate + H(+) = UMP + CO2 [RHEA:11596]
  orotidine 5'-phosphate + diphosphate = orotate + 5-phospho-alpha-D-ribose 1-diphosphate [RHEA:10380]
